Organism: Rattus norvegicus (translated from human by orthology)
Evidence: text mining, prediction, high-throughput screens or automatic expansion of pathway diagrams; not curated as such by hand

Text-mined or predicted regulation:
Transcription factors without a cited paper, each regulates transcription of [this gene product]: A0A8I5ZMQ8 [ENCODE-proximal, PAZAR, DoRothEA confidence D]; A0A8I5ZPH2, A0A8I6AE94, A6JMJ5, Atf2, Kmt2b, Nr2c2, Smad5 [ReMap, DoRothEA confidence D]; A6KC47 [HOCOMOCO, PAZAR, ReMap, DoRothEA confidence B]; E2f4 [JASPAR, PAZAR, DoRothEA confidence C]; Egr1, Ets1, Fos, Foxp1, Gata3, Hnf4a, Tfap2c [PAZAR, DoRothEA confidence D]; Sp2 [ENCODE-proximal, ReMap, DoRothEA confidence D]

Target: Pcbp2
Identifier: A0A8I5ZS12